DNA replication in Allobogoriella caseilytica

Class: Genetic information processing. Proteins placed by automatic annotation (unreviewed entries).

Member: ribonucleoside-diphosphate reductase (EC 1.17.4.1). Genes: EDD31_1248 (A0A3N2BC95), EDD31_1249 (A0A3N2BCD2)
  a 2'-deoxyribonucleoside 5'-diphosphate + [thioredoxin]-disulfide + H2O = a ribonucleoside 5'-diphosphate + [thioredoxin]-dithiol [RHEA:23252]
